Glycine cleavage in Pseudoalteromonas phenolica KCTC 12086

Genome GCF_001444405.1 (Gammaproteobacteria); 5 of 5 orthologous groups present.

- GcvP1, Glycine cleavage system protein P (pyridoxal-binding), N-terminal domain (COG0403; EC 1.4.4.2): PP2015_RS03065 (WP_058028880.1, 963 aa)
  N(6)-[(R)-lipoyl]-L-lysyl-[glycine-cleavage complex H protein] + glycine + H(+) = N(6)-[(R)-S(8)-aminomethyldihydrolipoyl]-L-lysyl-[glycine-cleavage complex H protein] + CO2
- GcvP2, Glycine cleavage system protein P (pyridoxal-binding), C-terminal domain (COG1003; EC 1.4.4.2): PP2015_RS03065 (WP_058028880.1, 963 aa)
  N(6)-[(R)-lipoyl]-L-lysyl-[glycine-cleavage complex H protein] + glycine + H(+) = N(6)-[(R)-S(8)-aminomethyldihydrolipoyl]-L-lysyl-[glycine-cleavage complex H protein] + CO2
- GcvT, Glycine cleavage system protein T (aminomethyltransferase) (COG0404; EC 2.1.2.10): PP2015_RS03055 (WP_058028878.1, 360 aa)
  N(6)-[(R)-S(8)-aminomethyldihydrolipoyl]-L-lysyl-[protein] + (6S)-5,6,7,8-tetrahydrofolate = N(6)-[(R)-dihydrolipoyl]-L-lysyl-[protein] + (6R)-5,10-methylene-5,6,7,8-tetrahydrofolate + NH4(+)
- GcvH, Glycine cleavage system protein H (lipoate-binding) (COG0509): PP2015_RS03060 (WP_058028879.1, 129 aa)
- Lpd, Dihydrolipoyl dehydrogenase (COG1249; EC 1.8.1.4): PP2015_RS00475 (WP_083496620.1, 462 aa), PP2015_RS12515 (WP_058030663.1, 475 aa), PP2015_RS14635 (WP_058031010.1, 452 aa)
  N(6)-[(R)-dihydrolipoyl]-L-lysyl-[protein] + NAD(+) = N(6)-[(R)-lipoyl]-L-lysyl-[protein] + NADH + H(+)
